Pathway: Penicillin and cephalosporin biosynthesis - Salipaludibacillus sp. LMS25
KEGG pathway slms00311
Organism: Salipaludibacillus sp. LMS25 (Prokaryotes > Bacteria > Bacilli > Salipaludibacillus)
Derived from the reference map by orthology, which does not show that the pathway is active here.
Class: Metabolism > Biosynthesis of other secondary metabolites

[Reactions]
* Cephalosporin C => Deacetylcephalosporin C. Cephalosporin C + H2O <=> Deacetylcephalosporin C + Acetate (R03062, EC 3.1.1.41). Catalysed by cephalosporin-C deacetylase: MM221_05575.
* Penicillin => Penicilloic acid. Penicillin + H2O <=> Penicilloic acid (R06363, EC 3.5.2.6). Catalysed by beta-lactamase class A: bla (MM221_10175).
